Organism: Qipengyuania oceanensis. Proteins placed by automatic annotation (unreviewed entries).

Sub-pathway: L-glutamate and succinate from L-arginine
Step 2 of 5: N-succinylarginine dihydrolase (EC 3.5.3.23). Genes: astB (GRI48_04100, A0A844YFQ8)
  N(2)-succinyl-L-arginine + 2 H2O + 2 H(+) = N(2)-succinyl-L-ornithine + 2 NH4(+) + CO2 [RHEA:19533]

Pathway: L-arginine degradation via AST pathway (amino-acid degradation) in Qipengyuania oceanensis.
